A KEGG organism pathway
Organism: Acinetobacter tandoii (Prokaryotes > Bacteria > other Gammaproteobacteria > Acinetobacter)
Genes are placed on KEGG's reference pathway by orthology. The organism may not use every step.

## Reaction sequence 1
1. Phosphoenolpyruvate + D-Erythrose 4-phosphate => 2-Dehydro-3-deoxy-D-arabino-heptonate 7-phosphate. Phosphoenolpyruvate + D-Erythrose 4-phosphate + H2O <=> 2-Dehydro-3-deoxy-D-arabino-heptonate 7-phosphate + Orthophosphate (R01826, EC 2.5.1.54). Catalysed by 3-deoxy-7-phosphoheptulonate synthase: FM020_07860, FM020_08840.
2. 2-Dehydro-3-deoxy-D-arabino-heptonate 7-phosphate => 3-Dehydroquinate. 2-Dehydro-3-deoxy-D-arabino-heptonate 7-phosphate <=> 3-Dehydroquinate + Orthophosphate (R03083, EC 4.2.3.4). Catalysed by 3-dehydroquinate synthase: aroB (FM020_00570).
3. 3-Dehydroquinate <=> 3-Dehydroshikimate. 3-Dehydroquinate <=> 3-Dehydroshikimate + H2O (R03084, EC 4.2.1.10). Catalysed by 3-dehydroquinate dehydratase I: FM020_09730; 3-dehydroquinate dehydratase II: aroQ (FM020_07735).
4. 3-Dehydroshikimate <=> Shikimate. Shikimate + NADP+ <=> 3-Dehydroshikimate + NADPH + H+ (R02413, EC 1.1.1.25). Catalysed by shikimate dehydrogenase: aroE (FM020_00880).
5. Shikimate => Shikimate 3-phosphate. ATP + Shikimate <=> ADP + Shikimate 3-phosphate (R02412, EC 2.7.1.71). Catalysed by shikimate kinase: aroK (FM020_00565).
6. Shikimate 3-phosphate <=> 5-O-(1-Carboxyvinyl)-3-phosphoshikimate. Phosphoenolpyruvate + Shikimate 3-phosphate <=> Orthophosphate + 5-O-(1-Carboxyvinyl)-3-phosphoshikimate (R03460, EC 2.5.1.19). Catalysed by cyclohexadieny/prephenate dehydrogenase / 3-phosphoshikimate 1-carboxyvinyltransferase: FM020_10450.
7. 5-O-(1-Carboxyvinyl)-3-phosphoshikimate => Chorismate. 5-O-(1-Carboxyvinyl)-3-phosphoshikimate <=> Chorismate + Orthophosphate (R01714, EC 4.2.3.5). Catalysed by chorismate synthase: aroC (FM020_08765).

## Reaction sequence 2
1. Chorismate => Anthranilate. Chorismate + Ammonia <=> Anthranilate + Pyruvate + H2O (R00985, EC 4.1.3.27). Catalysed by anthranilate synthase component I: trpE (FM020_14705); anthranilate synthase component II: FM020_04225. Alternatively: Chorismate + L-Glutamine <=> Anthranilate + Pyruvate + L-Glutamate (R00986, EC 4.1.3.27). Catalysed by anthranilate synthase component I: trpE; anthranilate synthase component II: FM020_04225.
2. Anthranilate <=> N-(5-Phospho-D-ribosyl)anthranilate. N-(5-Phospho-D-ribosyl)anthranilate + Diphosphate <=> Anthranilate + 5-Phospho-alpha-D-ribose 1-diphosphate (R01073, EC 2.4.2.18). Catalysed by anthranilate phosphoribosyltransferase: trpD (FM020_04220).
3. N-(5-Phospho-D-ribosyl)anthranilate <=> 1-(2-Carboxyphenylamino)-1-deoxy-D-ribulose 5-phosphate (R03509, EC 5.3.1.24). Catalysed by phosphoribosylanthranilate isomerase: FM020_13225.
4. 1-(2-Carboxyphenylamino)-1-deoxy-D-ribulose 5-phosphate <=> Indoleglycerol phosphate. 1-(2-Carboxyphenylamino)-1-deoxy-D-ribulose 5-phosphate <=> Indoleglycerol phosphate + CO2 + H2O (R03508, EC 4.1.1.48). Catalysed by indole-3-glycerol phosphate synthase: trpC (FM020_04215).
5. Indoleglycerol phosphate <=> L-Tryptophan. L-Serine + Indoleglycerol phosphate <=> L-Tryptophan + D-Glyceraldehyde 3-phosphate + H2O (R02722, EC 4.2.1.20). Catalysed by tryptophan synthase alpha chain: FM020_13190; tryptophan synthase beta chain: trpB (FM020_13220), trpB (FM020_07560).

## Reaction sequence 3
1. Chorismate <=> Prephenate (R01715, EC 5.4.99.5). Catalysed by chorismate mutase / prephenate dehydratase: pheA (FM020_10455).
2. Prephenate => Phenylpyruvate. Prephenate <=> Phenylpyruvate + H2O + CO2 (R01373, EC 4.2.1.51). Catalysed by chorismate mutase / prephenate dehydratase: pheA.
3. Phenylpyruvate <=> L-Phenylalanine. L-Phenylalanine + 2-Oxoglutarate <=> Phenylpyruvate + L-Glutamate (R00694, EC 2.6.1.1, 2.6.1.57, 2.6.1.9). Catalysed by aspartate aminotransferase: FM020_04740; histidinol-phosphate aminotransferase: FM020_02315; aromatic-amino-acid transaminase: FM020_01820.

## Reaction sequence 4
1. Chorismate <=> Prephenate. Reaction R01715 (pheA), as in step 1 of reaction sequence 3.
2. Prephenate => L-Arogenate. Oxaloacetate + L-Arogenate <=> L-Aspartate + Prephenate (R01731, EC 2.6.1.57). Catalysed by aromatic-amino-acid transaminase: FM020_01820.
3. L-Arogenate => L-Tyrosine. L-Arogenate + NAD+ <=> L-Tyrosine + CO2 + NADH + H+ (R00732, EC 1.3.1.43). Catalysed by cyclohexadieny/prephenate dehydrogenase / 3-phosphoshikimate 1-carboxyvinyltransferase: FM020_10450.

## Reaction sequence 5
1. Chorismate <=> Prephenate. Reaction R01715 (pheA), as in step 1 of reaction sequence 3.
2. Prephenate <=> 3-(4-Hydroxyphenyl)pyruvate. Prephenate + NAD+ <=> 3-(4-Hydroxyphenyl)pyruvate + CO2 + NADH + H+ (R01728, EC 1.3.1.12). Catalysed by cyclohexadieny/prephenate dehydrogenase / 3-phosphoshikimate 1-carboxyvinyltransferase: FM020_10450.
3. 3-(4-Hydroxyphenyl)pyruvate <=> L-Tyrosine. L-Tyrosine + 2-Oxoglutarate <=> 3-(4-Hydroxyphenyl)pyruvate + L-Glutamate (R00734, EC 2.6.1.1, 2.6.1.57, 2.6.1.9). Catalysed by aspartate aminotransferase: FM020_04740; histidinol-phosphate aminotransferase: FM020_02315; aromatic-amino-acid transaminase: FM020_01820.

## Further reactions
  L-Arogenate => L-Phenylalanine. L-Arogenate <=> L-Phenylalanine + H2O + CO2 (R00691, EC 4.2.1.51). Catalysed by chorismate mutase / prephenate dehydratase: pheA.
  3-Dehydroshikimate => 3,4-Dihydroxybenzoate. 3-Dehydroshikimate <=> 3,4-Dihydroxybenzoate + H2O (R01627, EC 4.2.1.118). Catalysed by 3-dehydroshikimate dehydratase: FM020_09725.
  Shikimate <=> 3-Dehydroshikimate. Shikimate + PQQ <=> 3-Dehydroshikimate + PQQH2 (R02415, EC 1.1.5.8). Catalysed by quinate dehydrogenase (quinone): FM020_09715.
  Indoleglycerol phosphate <=> Indole. Indoleglycerol phosphate <=> Indole + D-Glyceraldehyde 3-phosphate (R02340, EC 4.2.1.20). Catalysed by tryptophan synthase alpha chain: FM020_13190; tryptophan synthase beta chain: trpB.
  Indole => L-Tryptophan. L-Serine + Indole <=> L-Tryptophan + H2O (R00674, EC 4.2.1.20). Catalysed by tryptophan synthase alpha chain: FM020_13190; tryptophan synthase beta chain: trpB.
  Quinate <=> 3-Dehydroquinate. Quinate + PQQ <=> PQQH2 + 3-Dehydroquinate (R01873, EC 1.1.5.8). Catalysed by quinate dehydrogenase (quinone): FM020_09715.

This pathway is Phenylalanine, tyrosine and tryptophan biosynthesis - Acinetobacter tandoii.
KEGG pathway atn00400
Class: Metabolism > Amino acid metabolism

## Modules complete in this genome
  Shikimate pathway, phosphoenolpyruvate + erythrose-4P => chorismate (M00022)
  Tryptophan biosynthesis, chorismate => tryptophan (M00023)
  Phenylalanine biosynthesis, chorismate => phenylpyruvate => phenylalanine (M00024)
  Tyrosine biosynthesis, chorismate => arogenate => tyrosine (M00040)
